# Adherens junction - Acipenser ruthenus (sterlet)
KEGG pathway arut04520
Organism: Acipenser ruthenus (sterlet) (Eukaryotes > Animals > Fishes > other Actinopterygii)
Genes are placed on KEGG's reference pathway by orthology. The organism may not use every step.
Class: Cellular Processes > Cellular community - eukaryotes

Cell-cell adherens junctions (AJs), the most common type of intercellular adhesions, are important for maintaining tissue architecture and cell polarity and can limit cell movement and proliferation. At AJs, E-cadherin serves as an essential cell adhesion molecules (CAMs). The cytoplasmic tail binds beta-catenin, which in turn binds alpha-catenin. Alpha-catenin is associated with F-actin bundles directly and indirectly. The integrity of the cadherin-catenin complex is negatively regulated by phosphorylation of beta-catenin by receptor tyrosine kinases (RTKs) and cytoplasmic tyrosine kinases (Fer, Fyn, Yes, and Src), which leads to dissociation of the cadherin-catenin complex. Integrity of this complex is positively regulated by beta -catenin phosphorylation by casein kinase II, and dephosphorylation by protein tyrosine phosphatases. Changes in the phosphorylation state of beta-catenin affect cell-cell adhesion, cell migration and the level of signaling beta-catenin. Wnt signaling acts as a positive regulator of beta-catenin by inhibiting beta-catenin degradation, which stabilizes beta-catenin, and causes its accumulation. Cadherin may acts as a negative regulator of signaling beta-catenin as it binds beta-catenin at the cell surface and thereby sequesters it from the nucleus. Nectins also function as CAMs at AJs, but are more highly concentrated at AJs than E-cadherin. Nectins transduce signals through Cdc42 and Rac, which reorganize the actin cytoskeleton, regulate the formation of AJs, and strengthen cell-cell adhesion.

## Interactions and regulation (reference wiring, genes placed by orthology)
117406536 [NECTIN1] group (117406536 [NECTIN1], 117397385 [NECTIN1], 117966668 [NECTIN1], 117434013 [NECTIN2], 117964905 [NECTIN2], 117433224 [NECTIN2], 117407452 [NECTIN3], 117968547 [NECTIN4], 117410086 [NECTIN4]) binds 117406536 [NECTIN1] group.
117406536 [NECTIN1] group activates 117394603 [PARD3]/117399699 [PARD3].
117406536 [NECTIN1] group acts indirectly on 117419815 [SRC]/117431239 [SRC].
117419815 [SRC]/117431239 [SRC] activates farp2/117417012 [FARP2] by phosphorylation.
117419815 [SRC]/117431239 [SRC] acts indirectly on rac3a group (rac3a, 117418183 [RAC1], 117431016 [RAC1], 117432597 [RAC2], 117968020 [RAC2], 117424197 [RAC3]).
farp2/117417012 [FARP2] activates cdc42/117424587 [CDC42]/117425264 [CDC42].
cdc42/117424587 [CDC42]/117425264 [CDC42] activates wasla/117419683 [WASL], wasb group (wasb, 117412548 [WAS], 117401734 [WAS], 117963400 [WAS], 117963403 [WAS]) and 117427590 [IQGAP1]/117429953 [IQGAP1].
cdc42/117424587 [CDC42]/117425264 [CDC42] acts indirectly on rac3a group.
wasla/117419683 [WASL] activates actb1 group (actb1, 117424565 [ACTB_G1], 117418240 [ACTB_G1], 117423427 [ACTB_G1]).
actb1 group binds 117415500 [ACTN1_4]/117422225 [ACTN1_4]/117419763 [ACTN1_4], 117418596 [VCL]/117415756 [VCL], 117429450 [TJP1]/117428010 [TJP1] and ctnna1 group (ctnna1, 117415685 [CTNNA], 117409054 [CTNNA], 117418301 [CTNNA], 117421126 [CTNNA]).
117415500 [ACTN1_4]/117422225 [ACTN1_4]/117419763 [ACTN1_4] binds 117406941 [LMO7]/117405356 [LMO7] and 117416962 [SSX2IP]/117404975 [SSX2IP].
117406941 [LMO7]/117405356 [LMO7] binds 117402228 [AF6]/117411391 [AF6].
117402228 [AF6]/117411391 [AF6] binds 117406536 [NECTIN1] group.
117402228 [AF6]/117411391 [AF6] activates actb1 group.
117416962 [SSX2IP]/117404975 [SSX2IP] binds 117402228 [AF6]/117411391 [AF6].
ctnna1 group binds 117415500 [ACTN1_4]/117422225 [ACTN1_4]/117419763 [ACTN1_4], 117418596 [VCL]/117415756 [VCL] and 117435320 [CTNNB1]/117400133 [CTNNB1].
117418596 [VCL]/117415756 [VCL] binds 117418209 [SORBS1]/117416038 [SORBS1].
117418209 [SORBS1]/117416038 [SORBS1] binds 117402228 [AF6]/117411391 [AF6].
wasb group activates actb1 group.
117427590 [IQGAP1]/117429953 [IQGAP1] activates actb1 group.
rac3a group activates 117427590 [IQGAP1]/117429953 [IQGAP1] and the complex of wasf2 group (wasf2, 117964057 [WASF2], 117411519 [WASF1], 117403404 [WASF1], 117406101 [WASF3], 117407228 [WASF3], 117430258 [WASF3]) + 117410082 [BAIAP2] group (117410082 [BAIAP2], 117969974 [BAIAP2], 117424646 [BAIAP2], 117423383 [BAIAP2]).
The complex of wasf2 group + 117410082 [BAIAP2] group activates actb1 group.
cdc42 group (cdc42, rac3a, 117418183 [RAC1], 117431016 [RAC1], 117424587 [CDC42], 117425264 [CDC42], 117432597 [RAC2], 117968020 [RAC2], 117424197 [RAC3]) inhibits 117427590 [IQGAP1]/117429953 [IQGAP1].
acp1 activates 117435320 [CTNNB1]/117400133 [CTNNB1] by dephosphorylation.
117400192 [PTPRM]/117394169 [PTPRM] activates 117435320 [CTNNB1]/117400133 [CTNNB1] by dephosphorylation.
117425027 [CDH1]/117424208 [CDH1] binds 117425027 [CDH1]/117424208 [CDH1] and 117435320 [CTNNB1]/117400133 [CTNNB1].
csnk2a2b group (csnk2a2b, 117431472 [CSNK2A], 117968459 [CSNK2A], 117970024 [CSNK2A], 117425150 [CSNK2A], 117400491 [CSNK2A], zgc:86598, 117971090 [CSNK2B], 117433984 [CSNK2B]) activates 117435320 [CTNNB1]/117400133 [CTNNB1] by phosphorylation.
rhoac group (rhoac, 117404314 [RHOA], 117429429 [RHOA], 117401697 [RHOA], 117412320 [RHOA], 117962391 [RHOA], 117963525 [RHOA]) activates actb1 group.
117415535 [PTPRB] activates 117435320 [CTNNB1]/117400133 [CTNNB1] by dephosphorylation.
117408471 [PTPRF]/117417102 [PTPRF] activates 117435320 [CTNNB1]/117400133 [CTNNB1] by dephosphorylation.
117432607 [PTPN1]/117405737 [PTPN1] activates 117435320 [CTNNB1]/117400133 [CTNNB1] by dephosphorylation.
tcf7l2 group (tcf7l2, lef1, 117431552 [TCF7], 117413262 [TCF7], 117397962 [TCF7L1], 117962397 [TCF7L1], 117415317 [TCF7L2], 117408361 [LEF1]) binds 117435320 [CTNNB1]/117400133 [CTNNB1].
117963120 [IGF1R]/117427860 [IGF1R] inhibits 117435320 [CTNNB1]/117400133 [CTNNB1] by phosphorylation.
117435320 [CTNNB1]/117400133 [CTNNB1] activates 117435320 [CTNNB1]/117400133 [CTNNB1].
117425027 [CDH1]/117424208 [CDH1] dissociates from 117425027 [CDH1]/117424208 [CDH1] and 117435320 [CTNNB1]/117400133 [CTNNB1].
117427590 [IQGAP1]/117429953 [IQGAP1] inhibits 117435320 [CTNNB1]/117400133 [CTNNB1].
117419815 [SRC]/117431239 [SRC] inhibits 117435320 [CTNNB1]/117400133 [CTNNB1] by phosphorylation.
117400377 [YES1]/117394654 [YES1] activates 117410990 [FYN]/117403304 [FYN] and 117973179 [FER]/117409278 [FER] by phosphorylation.
117973179 [FER]/117409278 [FER] inhibits 117435320 [CTNNB1]/117400133 [CTNNB1] by phosphorylation.
117410990 [FYN]/117403304 [FYN] inhibits 117435320 [CTNNB1]/117400133 [CTNNB1] by phosphorylation.
ctnna1 group dissociates from 117435320 [CTNNB1]/117400133 [CTNNB1] and actb1 group.
ctnna1 group binds 117429450 [TJP1]/117428010 [TJP1] and 117402228 [AF6]/117411391 [AF6].
actb1 group binds 117402228 [AF6]/117411391 [AF6].
117424661 [CDH5]/117425727 [CDH5] binds 117424661 [CDH5]/117425727 [CDH5].
117424661 [CDH5]/117425727 [CDH5] binds 117435320 [CTNNB1]/117400133 [CTNNB1].
117435320 [CTNNB1]/117400133 [CTNNB1] binds ccm2/117403101 [CCM2].
ccm2/117403101 [CCM2] binds pdcd10a/117423017 [PDCD10] and 117424634 [SMURF] group (117424634 [SMURF], 117417617 [SMURF], 117431517 [SMURF], 117423487 [SMURF]).
117424634 [SMURF] group inhibits rhoac group by ubiquitination.
rhoac group activates rock1 group (rock1, rock2a, 117400355 [ROCK1], 117402932 [ROCK2]).
rock1 group activates 117426294 [MYL2] group (117426294 [MYL2], 117427756 [MYL2], 117397746 [MYL7], 117966074 [MYL7], 117427144 [MYL9], 117431434 [MYL9], 117429842 [MYL10], 117962362 [MYL10], 117399231 [MYL12], 117394724 [MYL12], 117398970 [MYLPF], 117398320 [MYLPF], 117411421 [MYLPF]) by phosphorylation.
117415916 [MET]/117420109 [MET] inhibits 117435320 [CTNNB1]/117400133 [CTNNB1] by phosphorylation.
egfra group (egfra, 117971274 [ERBB2], 117433463 [ERBB2], 117434964 [ERBB2]) inhibits 117435320 [CTNNB1]/117400133 [CTNNB1] by phosphorylation.
egfra group acts indirectly on 117973328 [ERK]/117398123 [ERK]/117426782 [ERK].
117973328 [ERK]/117398123 [ERK]/117426782 [ERK] acts indirectly on 117399868 [SNAI2]/117394250 [SNAI2].
117397731 [FGFR1]/117962604 [FGFR1] acts indirectly on 117425375 [SNAI1]/117964515 [SNAI1].
117426292 [TGFBR2] group (117426292 [TGFBR2], 117400383 [TGFBR2], 117394619 [TGFBR2], 117400416 [TGFBR1], 117394350 [TGFBR1]) acts indirectly on 117425375 [SNAI1]/117964515 [SNAI1] and the complex of 117968709 [SMAD4] group (117968709 [SMAD4], 117962470 [SMAD4], 117409333 [SMAD4], 117421209 [SMAD4], 117395592 [SMAD4]) + smad3a/117428208 [SMAD3].
heg1 binds 117400520 [KRIT1]/117394756 [KRIT1].
117400520 [KRIT1]/117394756 [KRIT1] binds ccm2/117403101 [CCM2] and 117417594 [RAP1A] group (117417594 [RAP1A], 117431526 [RAP1A], 117415871 [RAP1B], 117419830 [RAP1B]).
117417594 [RAP1A] group binds 117424239 [RADIL] group (117424239 [RADIL], 117418021 [RADIL], 117431512 [RADIL], 117423568 [RADIL]).
117417083 [ARHGAP29]/117411829 [ARHGAP29] inhibits rhoac group.
map3k7/117402843 [MAP3K7] activates nlk1/117429770 [NLK]/117430731 [NLK] by phosphorylation.

## Genes
117406536: nectin-1-like [K06081]
117397385: nectin-1-like isoform X1 [K06081]
117966668: nectin-1-like isoform X1 [K06081]
117434013: nectin-1 [K06531]
117964905: nectin-1-like [K06531]
117433224: uncharacterized protein LOC117433224 isoform X1 [K06531]
117407452: nectin-3-like isoform X1 [K06592]
117968547: nectin-4-like [K06593]
117410086: nectin-4 [K06593]
117394603: partitioning defective 3 homolog [K04237]
117399699: partitioning defective 3 homolog [K04237]
117419815: proto-oncogene tyrosine-protein kinase Src-like isoform X1 [K05704; EC 2.7.10.2]
117431239: proto-oncogene tyrosine-protein kinase Src-like isoform X1 [K05704; EC 2.7.10.2]
117417012: FERM, ARHGEF and pleckstrin domain-containing protein 2-like isoform X1 [K06082]
farp2 (117423183): FERM, ARHGEF and pleckstrin domain-containing protein 2 isoform X1 [K06082]
117424587: cell division control protein 42 homolog [K04393]
117425264: cell division control protein 42 homolog [K04393]
cdc42 (117432225): cell division control protein 42 homolog isoform X1 [K04393]
117418183: ras-related C3 botulinum toxin substrate 1 [K04392]
117431016: ras-related C3 botulinum toxin substrate 1-like [K04392]
117432597: ras-related C3 botulinum toxin substrate 2 [K07860]
117968020: ras-related C3 botulinum toxin substrate 2-like [K07860]
rac3a (117423588): ras-related C3 botulinum toxin substrate 3a [K07861]
117424197: ras-related C3 botulinum toxin substrate 3-like [K07861]
wasla (117416259): WASP like actin nucleation promoting factor a [K23612]
117419683: LOW QUALITY PROTEIN: neural Wiskott-Aldrich syndrome protein-like [K23612]
117412548: neural Wiskott-Aldrich syndrome protein-like [K05747]
117401734: LOW QUALITY PROTEIN: wiskott-Aldrich syndrome protein-like [K05747]
wasb (117404208): LOW QUALITY PROTEIN: WASP actin nucleation promoting factor b [K05747]
117963400: wiskott-Aldrich syndrome protein-like [K05747]
117963403: neural Wiskott-Aldrich syndrome protein-like [K05747]
117427590: ras GTPase-activating-like protein IQGAP1 [K16848]
117429953: ras GTPase-activating-like protein IQGAP1 [K16848]
117410082: brain-specific angiogenesis inhibitor 1-associated protein 2 [K05627]
117969974: brain-specific angiogenesis inhibitor 1-associated protein 2-like [K05627]
117424646: brain-specific angiogenesis inhibitor 1-associated protein 2-like isoform X1 [K05627]
117423383: brain-specific angiogenesis inhibitor 1-associated protein 2-like isoform X1 [K05627]
117411519: LOW QUALITY PROTEIN: wiskott-Aldrich syndrome protein family member 1-like [K05753]
117403404: LOW QUALITY PROTEIN: wiskott-Aldrich syndrome protein family member 1-like [K05753]
117964057: LOW QUALITY PROTEIN: wiskott-Aldrich syndrome protein family member 2-like [K05748]
wasf2 (117414112): wiskott-Aldrich syndrome protein family member 2 [K05748]
117406101: wiskott-Aldrich syndrome protein family member 3-like isoform X1 [K06083]
117407228: wiskott-Aldrich syndrome protein family member 3-like isoform X1 [K06083]
117430258: wiskott-Aldrich syndrome protein family member 3-like isoform X1 [K06083]
117402228: LOW QUALITY PROTEIN: afadin-like [K05702]
117411391: afadin-like isoform X1 [K05702]
117406941: LIM domain only protein 7-like isoform X1 [K06084]
117405356: LOW QUALITY PROTEIN: LIM domain only protein 7-like [K06084]
117416962: afadin- and alpha-actinin-binding protein-like isoform X1 [K06085]
117404975: afadin- and alpha-actinin-binding protein-like [K06085]
117418209: sorbin and SH3 domain-containing protein 1 isoform X1 [K06086]
117416038: sorbin and SH3 domain-containing protein 1 isoform X1 [K06086]
117415500: alpha-actinin-4 [K05699]
117422225: alpha-actinin-1 [K05699]
117419763: alpha-actinin-1 [K05699]
117418596: vinculin isoform X1 [K05700]
117415756: vinculin-like isoform X2 [K05700]
117429450: tight junction protein ZO-1 isoform X1 [K05701]
117428010: tight junction protein ZO-1-like [K05701]
117425027: B-cadherin-like [K05689]
117424208: LOW QUALITY PROTEIN: B-cadherin-like [K05689]
117435320: catenin beta-1-like isoform X1 [K02105]
117400133: catenin beta-1 [K02105]
117415685: catenin alpha-3-like [K05691]
ctnna1 (117413189): catenin alpha-1 [K05691]
117409054: catenin alpha-2 isoform X1 [K05691]
117418301: catenin alpha-3-like [K05691]
117421126: catenin alpha-2-like isoform X1 [K05691]
117424565: actin, cytoplasmic type 5 [K05692]
117418240: actin, cytoplasmic 2 [K05692]
actb1 (117431529): actin, cytoplasmic 1 [K05692]
117423427: actin, cytoplasmic type 5 [K05692]
rhoac (117971333): rho-related GTP-binding protein RhoA-C-like [K04513]
117404314: rho-related GTP-binding protein RhoA-C [K04513]
117429429: rho-related GTP-binding protein RhoA-D [K04513]
117401697: rho-related GTP-binding protein RhoA-C [K04513]
117412320: transforming protein RhoA [K04513]
117962391: rho-related GTP-binding protein RhoA-D [K04513]
117963525: transforming protein RhoA [K04513]
acp1 (117410592): low molecular weight phosphotyrosine protein phosphatase isoform X1 [K14394; EC 3.1.3.2, 3.1.3.48]
117400192: receptor-type tyrosine-protein phosphatase mu-like isoform X1 [K05693; EC 3.1.3.48]
117394169: receptor-type tyrosine-protein phosphatase mu-like isoform X1 [K05693; EC 3.1.3.48]
117415535: LOW QUALITY PROTEIN: receptor-type tyrosine-protein phosphatase beta-like [K05694; EC 3.1.3.48]
117408471: receptor-type tyrosine-protein phosphatase F-like isoform X1 [K05695; EC 3.1.3.48]
117417102: receptor-type tyrosine-protein phosphatase F isoform X1 [K05695; EC 3.1.3.48]
117432607: tyrosine-protein phosphatase non-receptor type 1-like isoform X1 [K05696; EC 3.1.3.48]
117405737: tyrosine-protein phosphatase non-receptor type 1-like isoform X1 [K05696; EC 3.1.3.48]
ptpn6 (117425781): tyrosine-protein phosphatase non-receptor type 6 isoform X1 [K05697; EC 3.1.3.48]
117435127: receptor-type tyrosine-protein phosphatase eta-like [K05698; EC 3.1.3.48]
ptprja (117432266): LOW QUALITY PROTEIN: receptor-type tyrosine-protein phosphatase eta-like [K05698; EC 3.1.3.48]
117431472: casein kinase II subunit alpha isoform X1 [K03097; EC 2.7.11.1]
117968459: casein kinase II subunit alpha isoform X1 [K03097; EC 2.7.11.1]
117970024: casein kinase II subunit alpha-like isoform X1 [K03097; EC 2.7.11.1]
117425150: casein kinase II subunit alpha'-like [K03097; EC 2.7.11.1]
117400491: casein kinase II subunit alpha-like [K03097; EC 2.7.11.1]
zgc:86598 (117394445): casein kinase II subunit alpha-like [K03097; EC 2.7.11.1]
csnk2a2b (117424124): casein kinase II subunit alpha' [K03097; EC 2.7.11.1]
117971090: casein kinase II subunit beta [K03115]
117433984: casein kinase II subunit beta [K03115]
117431552: lymphoid enhancer-binding factor 1-like isoform X1 [K02620]
117413262: lymphoid enhancer-binding factor 1-like isoform X1 [K02620]
117397962: transcription factor 7-like 1-A isoform X1 [K04490]
117962397: transcription factor 7-like 1-A isoform X1 [K04490]
tcf7l2 (117418190): transcription factor 7-like 2 isoform X2 [K04491]
117415317: transcription factor 7-like 2 isoform X1 [K04491]
117408361: lymphoid enhancer-binding factor 1-like isoform X1 [K04492]
lef1 (117420543): lymphoid enhancer-binding factor 1-like isoform X1 [K04492]
117963120: insulin-like growth factor 1 receptor [K05087; EC 2.7.10.1]
117427860: insulin-like growth factor 1 receptor [K05087; EC 2.7.10.1]
117428863: LOW QUALITY PROTEIN: insulin receptor-like [K04527; EC 2.7.10.1]
117966207: LOW QUALITY PROTEIN: insulin receptor-like [K04527; EC 2.7.10.1]
117415916: hepatocyte growth factor receptor-like isoform X1 [K05099; EC 2.7.10.1]
117420109: hepatocyte growth factor receptor-like isoform X2 [K05099; EC 2.7.10.1]
egfra (117400452): epidermal growth factor receptor isoform X1 [K04361; EC 2.7.10.1]
117971274: receptor tyrosine-protein kinase erbB-2-like [K05083; EC 2.7.10.1]
117433463: receptor tyrosine-protein kinase erbB-2-like [K05083; EC 2.7.10.1]
117434964: receptor tyrosine-protein kinase erbB-2-like [K05083; EC 2.7.10.1]
117397731: fibroblast growth factor receptor 1 isoform X1 [K04362; EC 2.7.10.1]
117962604: fibroblast growth factor receptor 1-like isoform X1 [K04362; EC 2.7.10.1]
117973179: tyrosine-protein kinase Fer-like [K08889; EC 2.7.10.2]
117409278: tyrosine-protein kinase Fer [K08889; EC 2.7.10.2]
117410990: tyrosine-protein kinase Fyn isoform X1 [K05703; EC 2.7.10.2]
117403304: tyrosine-protein kinase Fyn isoform X1 [K05703; EC 2.7.10.2]
117400377: tyrosine-protein kinase Yes [K05705; EC 2.7.10.2]
117394654: tyrosine-protein kinase Yes-like [K05705; EC 2.7.10.2]
117973328: mitogen-activated protein kinase 1 [K04371; EC 2.7.11.24]
117398123: mitogen-activated protein kinase 3 isoform X1 [K04371; EC 2.7.11.24]
117426782: mitogen-activated protein kinase 1 [K04371; EC 2.7.11.24]
117399868: zinc finger protein SNAI2-like [K05706]
117394250: zinc finger protein SNAI2 [K05706]
117425375: LOW QUALITY PROTEIN: protein snail homolog Sna-like [K05707]
117964515: protein snail homolog Sna-like [K05707]
117400416: TGF-beta receptor type-1-like [K04674; EC 2.7.11.30]
117394350: TGF-beta receptor type-1-like isoform X1 [K04674; EC 2.7.11.30]
117426292: TGF-beta receptor type-2 [K04388; EC 2.7.11.30]
117400383: TGF-beta receptor type-2-like [K04388; EC 2.7.11.30]
117394619: TGF-beta receptor type-2-like isoform X1 [K04388; EC 2.7.11.30]
117428208: mothers against decapentaplegic homolog 3 isoform X1 [K23605]
smad3a (117429671): mothers against decapentaplegic homolog 3 isoform X1 [K23605]
117968709: mothers against decapentaplegic homolog 4-like isoform X1 [K04501]
117962470: mothers against decapentaplegic homolog 4 isoform X1 [K04501]
117409333: mothers against decapentaplegic homolog 4 isoform X1 [K04501]
117421209: mothers against decapentaplegic homolog 4-like isoform X1 [K04501]
117395592: mothers against decapentaplegic homolog 4 isoform X1 [K04501]
117432515: LOW QUALITY PROTEIN: histone acetyltransferase p300 [K04498; EC 2.3.1.48]
117968047: histone acetyltransferase p300-like [K04498; EC 2.3.1.48]
117417994: CREB-binding protein-like isoform X1 [K04498; EC 2.3.1.48]
117431768: CREB-binding protein-like isoform X1 [K04498; EC 2.3.1.48]
map3k7 (117411069): mitogen-activated protein kinase kinase kinase 7 isoform X1 [K04427; EC 2.7.11.25]
117402843: mitogen-activated protein kinase kinase kinase 7-like isoform X1 [K04427; EC 2.7.11.25]
nlk1 (117398968): nemo-like kinase, type 1 [K04468; EC 2.7.11.24]
117429770: serine/threonine-protein kinase NLK [K04468; EC 2.7.11.24]
117430731: serine/threonine-protein kinase NLK [K04468; EC 2.7.11.24]
117424661: LOW QUALITY PROTEIN: cadherin-5-like [K06533]
117425727: cadherin-5-like [K06533]
heg1 (117400991): protein HEG [K24472]
117400520: krev interaction trapped protein 1-like isoform X1 [K17705]
117394756: krev interaction trapped protein 1-like [K17705]
117403101: cerebral cavernous malformations protein 2 homolog isoform X1 [K26416]
ccm2 (117410656): cerebral cavernous malformations protein 2 homolog isoform X1 [K26416]
pdcd10a (117416712): programmed cell death protein 10-A [K18269]
117423017: programmed cell death protein 10-like [K18269]
117424634: E3 ubiquitin-protein ligase SMURF2 isoform X1 [K04678; EC 2.3.2.26]
117417617: E3 ubiquitin-protein ligase SMURF1-like isoform X1 [K04678; EC 2.3.2.26]
117431517: E3 ubiquitin-protein ligase SMURF1 isoform X1 [K04678; EC 2.3.2.26]
117423487: LOW QUALITY PROTEIN: E3 ubiquitin-protein ligase SMURF2 [K04678; EC 2.3.2.26]
117417594: ras-related protein Rap-1A [K04353]
117431526: ras-related protein Rap-1A [K04353]
117415871: ras-related protein Rap-1b [K07836]
117419830: ras-related protein Rap-1b [K07836]
117424239: ras-associating and dilute domain-containing protein-like [K26418]
117418021: ras-associating and dilute domain-containing protein-like isoform X1 [K26418]
117431512: ras-associating and dilute domain-containing protein-like isoform X1 [K26418]
117423568: LOW QUALITY PROTEIN: ras-associating and dilute domain-containing protein-like [K26418]
117417083: rho GTPase-activating protein 29-like isoform X1 [K20644]
117411829: rho GTPase-activating protein 29-like isoform X1 [K20644]
117400355: rho-associated protein kinase 1-like [K04514; EC 2.7.11.39]
rock1 (117394747): rho-associated protein kinase 1 [K04514; EC 2.7.11.39]
rock2a (117410455): rho-associated protein kinase 2-like isoform X1 [K17388; EC 2.7.11.39]
117402932: rho-associated protein kinase 2-like isoform X1 [K17388; EC 2.7.11.39]
117426294: myosin regulatory light chain 2, ventricular/cardiac muscle isoform isoform X1 [K10351]
117427756: myosin regulatory light chain 2, ventricular/cardiac muscle isoform isoform X1 [K10351]
117397746: myosin regulatory light chain 2, atrial isoform [K12754]
117966074: myosin regulatory light chain 2, atrial isoform-like [K12754]
117427144: LOW QUALITY PROTEIN: myosin regulatory light polypeptide 9 [K12755]
117431434: myosin regulatory light polypeptide 9 [K12755]
117429842: myosin regulatory light chain 2B, cardiac muscle isoform isoform X1 [K12756]
117962362: myosin regulatory light chain 2B, cardiac muscle isoform-like [K12756]
117399231: myosin regulatory light polypeptide 9 [K12757]
117394724: myosin regulatory light polypeptide 9 [K12757]
117398970: myosin regulatory light chain 2, skeletal muscle isoform type 2-like [K12758]
117398320: myosin regulatory light chain 2, skeletal muscle isoform [K12758]
117411421: myosin regulatory light chain 2, skeletal muscle isoform-like [K12758]

## Related pathways
MAPK signaling pathway; Cytokine-cytokine receptor interaction; Wnt signaling pathway; TGF-beta signaling pathway; Tight junction; Regulation of actin cytoskeleton
